Photosynthesis > photophosphorylation > photosystem II > PS-II complex > component PsbW
Olea europaea, MapMan bin assignment (PLAZA 5.0)

Identifier: 1.1.1.2.11
Parent bin: Photosynthesis > photophosphorylation > photosystem II > PS-II complex

Genes assigned to this bin (2):
- Oeu010131.1
- Oeu058804.1
